2589786.3 (emmamglass/ProbioticsAndWomensHealth): Pantothenate and CoA biosynthesis
Organism: Streptococcus shenyangsis
13 reactions and 11 genes.
The model file names no subsystems; reactions are grouped by the subsystem or pathway that their identifiers have in BiGG, VMH, KEGG or MetaCyc, so a group may be only a fragment of its pathway.
The model names genes by KEGG entries, such as smb:smi_0883. These are probably homologs, not this organism's own genes.

1. ATP:pantothenate 4'-phosphotransferase (rxn02128_c), EC 2.7.1.33, 2.7.1.34
   Pantetheine + ATP ⇌ Phosphopantetheine + ADP + H+  (cytosol)
   Genes: smb:smi_0883

2. Pantetheine-Phosphate Adenylyltransferase (rxn32643_c), EC 2.7.7.3
   ATP + Phosphopantetheine → PPi + Dephospho-CoA  (cytosol)
   Genes: spw:SPCG_1932

3. Dephospho-Coa Kinase (rxn33067_c), EC 2.7.1.24
   Dephospho-CoA + ATP → ADP + CoA + H+  (cytosol)
   Genes: spn:SP_0971

4. ATP:pantothenate 4'-phosphotransferase (rxn03047_c), EC 2.7.1.33
   N-Pantothenoylcysteine + ATP ⇌ (R)-4'-Phosphopantothenoyl-L-cysteine + ADP + H+  (cytosol)
   Genes: smb:smi_0883

5. N-[(R)-4'-Phosphopantothenoyl]-L-cysteine carboxy-lyase (rxn02341_c), EC 4.1.1.36
   (R)-4'-Phosphopantothenoyl-L-cysteine + H+ → CO2 + Phosphopantetheine  (cytosol)
   Genes: std:SPPN_05965

6. Acetolactate Synthase (rxn33164_c), EC 2.2.1.6
   2 Pyruvate + H+ → ALCTT + CO2  (cytosol)
   Genes: spn:SP_0446 or smb:smi_1825

7. 2,3-Dihydroxy-3-Methylbutanoate:Nadp+ Oxidoreductase (Isomerizing) (rxn33637_c), EC 1.1.1.86
   NADPH + H+ + ALCTT ⇌ 2,3-Dihydroxy-isovalerate + NADP  (cytosol)
   Genes: smb:smi_1823

8. 2,3-Dihydroxy-3-methylbutanoate hydro-lyase (rxn32553_c), EC 4.2.1.9
   2,3-Dihydroxy-isovalerate → H2O + 3-Methyl-2-oxobutanoate  (cytosol)
   Genes: snd:MYY_2047

9. CoA:apo-[acyl-carrier-protein] pantetheinephosphotransferase (rxn06023_c), EC 2.7.8.-, 2.7.8.7
   apo-ACP + CoA ⇌ Adenosine 3-5-bisphosphate + ACP  (cytosol)
   Genes: smb:smi_0592

10. (R)-Pantoate:NADP+ 2-oxidoreductase (rxn37906_c), EC 1.1.1.169
   Pantoate + NADP ⇌ 2-Dehydropantoate + NADPH + H+  (cytosol)
   Genes: sdz:Asd1617_00381

11. ATP:pantothenate 4-phosphotransferase (R03018_c)
   PAN [extracellular] + H2O [cytosol] + ATP [cytosol] → ADP [cytosol] + Phosphate [cytosol] + H+ [cytosol] + PAN [cytosol]

12. ATP:pantothenate 4'-phosphotransferase (rxn12510_c), EC 2.7.1.33
   PAN + ATP ⇌ 4-phosphopantothenate + ADP + H+  (cytosol)
   Genes: smb:smi_0883

13. (R)-4'-Phosphopantothenate:L-Cysteine Ligase (rxn09177_c), EC 6.3.2.5
   4-phosphopantothenate + CTP + L-Cysteine → PPi + CMP + 2 H+ + (R)-4'-Phosphopantothenoyl-L-cysteine  (cytosol)
   Genes: std:SPPN_05960